# 497236 targets

Organism: Arabidopsis lyrata
Source: PlantRegMap
Method: promoter scan with the factor's binding motif, no further support

Genes with the motif in their promoter (156):
312582, 314911, 315745, 316514, 317804, 320248, 322009, 324957, 330184, 330647, 331733, 333554, 336541, 336655, 337007, 337999, 338617, 339396, 340394, 340395, 341831, 346776, 347004, 348567, 349416,
351167, 351266, 351348, 351608, 352957, 354710, 357124, 359072, 470401, 470983, 471253, 472567, 473598, 474140, 474221, 475056, 477605, 477606, 478517, 478531, 479107, 479541, 480045, 480544, 480570,
481516, 481850, 482484, 483147, 483148, 483149, 484377, 484460, 484576, 485374, 485810, 486694, 487115, 487887, 489723, 490225, 490301, 491309, 492556, 492647, 492806, 492943, 493742, 493967, 495243,
495357, 495459, 495525, 495535, 495629, 495733, 496170, 496326, 496587, 497492, 887461, 894944, 896268, 897986, 898261, 900070, 900378, 900409, 900410, 900412, 900755, 901265, 905680, 906745, 907812,
907959, 907963, 910787, 913232, 913292, 913344, 913385, 913997, 915164, 921070, 921413, 921535, 921648, 922901, 923793, 924667, 926580, 926969, 930477, 931207, 931553, 931804, 932867, 932913, 933115,
933813, 933970, 934128, 934925, 935323, 936820, 937748, 938330, 938682, 939889, 939949, 940741, 942730, 942756, 943604, 944393, 944497, 945916, 947488, 947855, 948513, 949037, 949296, 949355, 949868,
950075, 950253, 950687, 951108, 952059, 952060
